Alpha-ribazole biosynthesis in Candidatus Chloroploca asiatica

Class: Nucleoside biosynthesis. Proteins placed by automatic annotation (unreviewed entries).

Sub-pathway: alpha-ribazole from 5,6-dimethylbenzimidazole
Step 1 of 2: nicotinate-nucleotide--dimethylbenzimidazole phosphoribosyltransferase (EC 2.4.2.21). Genes: cobT (A9Q02_12740, A0A2H3L7I2)
  5,6-dimethylbenzimidazole + nicotinate beta-D-ribonucleotide = alpha-ribazole 5'-phosphate + nicotinate + H(+) [RHEA:11196]
